3-deoxy-D-manno-octulosonate biosynthesis in Sphingobium algorifonticola

Class: Carbohydrate biosynthesis. Proteins placed by automatic annotation (unreviewed entries).

Sub-pathway: 3-deoxy-D-manno-octulosonate from D-ribulose 5-phosphate
Step 2 of 3: 3-deoxy-8-phosphooctulonate synthase (EC 2.5.1.55). Genes: kdsA (ENE74_11240, A0A437J7J5)
  D-arabinose 5-phosphate + phosphoenolpyruvate + H2O = 3-deoxy-alpha-D-manno-2-octulosonate-8-phosphate + phosphate [RHEA:14053]
